Reactions with no subsystem in Zygosaccharomyces rouxii (part 13 of 18)
Subsystem of ecModel_batch_curated (Yeast-Species-GEMs, ec_Zygosaccharomyces_rouxii_GEM), a genome-scale metabolic model of Zygosaccharomyces rouxii. It holds 3297 reactions and 568 genes.

2276. glycerol transport via channel
   glycerol [cytoplasm] => glycerol [extracellular]
   Genes: C5DZW3_ZYGRC

2277. glycerol transport, lipid particle-cytoplasm (reversible)
   glycerol [cytoplasm] => glycerol [lipid particle]

2278. glycerol transport, lipid particle-cytoplasm
   glycerol [lipid particle] => glycerol [cytoplasm]

2279. guanine transport
   guanine [extracellular] + H+ [extracellular] => guanine [cytoplasm] + H+ [cytoplasm]
   Genes: C5DWR0_ZYGRC or ZYRO0C08140g [C5DTF6_ZYGRC]

2280. guanine transport
   guanine [cytoplasm] => guanine [mitochondrion]

2281. guanine transport (reversible)
   guanine [mitochondrion] => guanine [cytoplasm]

2282. guanine transport (reversible)
   guanine [cytoplasm] + H+ [cytoplasm] => guanine [extracellular] + H+ [extracellular]
   Genes: C5DWR0_ZYGRC or ZYRO0C08140g [C5DTF6_ZYGRC]

2283. isopentenyl diphosphate transport
   isopentenyl diphosphate [cytoplasm] => isopentenyl diphosphate [mitochondrion]

2284. isopentenyl diphosphate transport (reversible)
   isopentenyl diphosphate [mitochondrion] => isopentenyl diphosphate [cytoplasm]

2285. L-arganine transport
   H+ [extracellular] + L-arginine [extracellular] => H+ [cytoplasm] + L-arginine [cytoplasm]
   Genes: ZYRO0F16654g [C5DYY1_ZYGRC] or C5DZ15_ZYGRC or Zygosaccharomyces_rouxii@Seq_2389 or ZYRO0G12342g [C5E0F7_ZYGRC] or ZYRO0D17952g [C5DWV7_ZYGRC] or C5DYY0_ZYGRC or C5DV44_ZYGRC

2286. L-arganine transport
   H+ [vacuole] + L-arginine [cytoplasm] => H+ [cytoplasm] + L-arginine [vacuole]
   Genes: C5DR78_ZYGRC or ZYRO0A00330g [C5DP47_ZYGRC]

2287. Probable vacuolar amino acid transporter YPQ3 (PQ-loop repeat-containing protein 3) (Protein RTC2) (Restriction of telomere capping protein 2)
   L-arginine [vacuole] => L-arginine [cytoplasm]
   Genes: C5DR78_ZYGRC or C5DPV3_ZYGRC
   Note: NOTES: added after new annotation (PR #142)

2288. arginine transport
   H+ [cytoplasm] + L-arginine [cytoplasm] => H+ [mitochondrion] + L-arginine [mitochondrion]
   Genes: C5DR78_ZYGRC

2289. L-arganine transport (reversible)
   H+ [cytoplasm] + L-arginine [cytoplasm] => H+ [extracellular] + L-arginine [extracellular]
   Genes: ZYRO0F16654g [C5DYY1_ZYGRC] or C5DZ15_ZYGRC or Zygosaccharomyces_rouxii@Seq_2389 or ZYRO0G12342g [C5E0F7_ZYGRC] or ZYRO0D17952g [C5DWV7_ZYGRC] or C5DYY0_ZYGRC or C5DV44_ZYGRC

2290. Probable vacuolar amino acid transporter YPQ3 (PQ-loop repeat-containing protein 3) (Protein RTC2) (Restriction of telomere capping protein 2) (reversible)
   L-arginine [cytoplasm] => L-arginine [vacuole]
   Genes: C5DR78_ZYGRC or C5DPV3_ZYGRC
   Note: NOTES: added after new annotation (PR #142)

2291. ATP:L-arginine Nomega-phosphotransferase (reversible), EC 2.7.3.3
   ATP + L-arginine => ADP + H+ + N(omega)-phospho-L-arginine  (cytoplasm)
   Note: NOTES: added after the Biolog update (PR #149); rhea:22940;N(omega)-phospho-L-arginine_P Source

2292. ATP:L-arginine Nomega-phosphotransferase, EC 2.7.3.3
   ADP + H+ + N(omega)-phospho-L-arginine => ATP + L-arginine  (cytoplasm)
   Note: NOTES: added after the Biolog update (PR #149); rhea:22940;N(omega)-phospho-L-arginine_P Source

2293. L-arginine phosphate transport in/out via proton symport (reversible)
   H+ [cytoplasm] + N(omega)-phospho-L-arginine [cytoplasm] => H+ [extracellular] + N(omega)-phospho-L-arginine [extracellular]
   Note: NOTES: added after the Biolog update (PR #149); seed:rxn05502;N(omega)-phospho-L-arginine_P Source

2294. L-arginine phosphate transport in/out via proton symport
   H+ [extracellular] + N(omega)-phospho-L-arginine [extracellular] => H+ [cytoplasm] + N(omega)-phospho-L-arginine [cytoplasm]
   Note: NOTES: added after the Biolog update (PR #149); seed:rxn05502;N(omega)-phospho-L-arginine_P Source

2295. L-asparagine transport
   H+ [extracellular] + L-asparagine [extracellular] => H+ [cytoplasm] + L-asparagine [cytoplasm]
   Genes: ZYRO0D17908g [C5DWV5_ZYGRC] or C5DZ15_ZYGRC or Zygosaccharomyces_rouxii@Seq_2389 or ZYRO0G12342g [C5E0F7_ZYGRC] or ZYRO0D17952g [C5DWV7_ZYGRC] or C5DV44_ZYGRC

2296. L-asparagine transport
   H+ [vacuole] + L-asparagine [cytoplasm] => H+ [cytoplasm] + L-asparagine [vacuole]
   Genes: C5DRP1_ZYGRC

2297. asparagine transport
   L-asparagine [cytoplasm] => L-asparagine [mitochondrion]
   Genes: C5DZ15_ZYGRC or Zygosaccharomyces_rouxii@Seq_2389 or ZYRO0G12342g [C5E0F7_ZYGRC] or ZYRO0D17952g [C5DWV7_ZYGRC] or C5DV44_ZYGRC

2298. L-asparagine transport (reversible)
   H+ [cytoplasm] + L-asparagine [cytoplasm] => H+ [extracellular] + L-asparagine [extracellular]
   Genes: ZYRO0D17908g [C5DWV5_ZYGRC] or C5DZ15_ZYGRC or Zygosaccharomyces_rouxii@Seq_2389 or ZYRO0G12342g [C5E0F7_ZYGRC] or ZYRO0D17952g [C5DWV7_ZYGRC] or C5DV44_ZYGRC

2299. L-aspartate transport
   H+ [vacuole] + L-aspartate [vacuole] => H+ [cytoplasm] + L-aspartate [cytoplasm]
   Genes: C5DQY6_ZYGRC

2300. L-glutamate transport
   H+ [vacuole] + L-glutamate [vacuole] => H+ [cytoplasm] + L-glutamate [cytoplasm]
   Genes: C5DQY6_ZYGRC

2301. L-histidine transport, vacuolar
   H+ [vacuole] + L-histidine [cytoplasm] => H+ [cytoplasm] + L-histidine [vacuole]
   Genes: C5DR78_ZYGRC or ZYRO0A00330g [C5DP47_ZYGRC] or C5DZC5_ZYGRC

2302. Probable vacuolar amino acid transporter YPQ3 (PQ-loop repeat-containing protein 3) (Protein RTC2) (Restriction of telomere capping protein 2)
   L-histidine [vacuole] => L-histidine [cytoplasm]
   Genes: C5DR78_ZYGRC or C5DPV3_ZYGRC
   Note: NOTES: added after new annotation (PR #142)

2303. L-histidine transport, mitochondrial
   L-histidine [cytoplasm] => L-histidine [mitochondrion]
   Genes: C5DR78_ZYGRC

2304. L-histidine transport (reversible)
   H+ [cytoplasm] + L-histidine [cytoplasm] => H+ [extracellular] + L-histidine [extracellular]
   Genes: C5DZ15_ZYGRC or Zygosaccharomyces_rouxii@Seq_2389 or ZYRO0G12342g [C5E0F7_ZYGRC] or ZYRO0D17952g [C5DWV7_ZYGRC] or C5DV44_ZYGRC

2305. L-histidine transport
   H+ [extracellular] + L-histidine [extracellular] => H+ [cytoplasm] + L-histidine [cytoplasm]
   Genes: C5DZ15_ZYGRC or Zygosaccharomyces_rouxii@Seq_2389 or ZYRO0G12342g [C5E0F7_ZYGRC] or ZYRO0D17952g [C5DWV7_ZYGRC] or C5DV44_ZYGRC

2306. Probable vacuolar amino acid transporter YPQ3 (PQ-loop repeat-containing protein 3) (Protein RTC2) (Restriction of telomere capping protein 2) (reversible)
   L-histidine [cytoplasm] => L-histidine [vacuole]
   Genes: C5DR78_ZYGRC or C5DPV3_ZYGRC
   Note: NOTES: added after new annotation (PR #142)

2307. L-leucine transport, vacuoluar
   H+ [vacuole] + L-leucine [cytoplasm] => H+ [cytoplasm] + L-leucine [vacuole]
   Genes: C5DRP1_ZYGRC

2308. L-leucine transport
   H+ [extracellular] + L-leucine [extracellular] => H+ [cytoplasm] + L-leucine [cytoplasm]
   Genes: C5DZ15_ZYGRC or Zygosaccharomyces_rouxii@Seq_2389 or ZYRO0G12342g [C5E0F7_ZYGRC] or ZYRO0D17952g [C5DWV7_ZYGRC] or C5DV44_ZYGRC

2309. L-leucine transport (reversible)
   H+ [cytoplasm] + L-leucine [cytoplasm] => H+ [extracellular] + L-leucine [extracellular]
   Genes: C5DZ15_ZYGRC or Zygosaccharomyces_rouxii@Seq_2389 or ZYRO0G12342g [C5E0F7_ZYGRC] or ZYRO0D17952g [C5DWV7_ZYGRC] or C5DV44_ZYGRC

2310. L-lysine transport
   H+ [vacuole] + L-lysine [cytoplasm] => H+ [cytoplasm] + L-lysine [vacuole]
   Genes: C5DR78_ZYGRC or ZYRO0A00330g [C5DP47_ZYGRC] or C5DZC5_ZYGRC

2311. Probable vacuolar amino acid transporter YPQ3 (PQ-loop repeat-containing protein 3) (Protein RTC2) (Restriction of telomere capping protein 2)
   L-lysine [vacuole] => L-lysine [cytoplasm]
   Genes: C5DR78_ZYGRC or C5DPV3_ZYGRC
   Note: NOTES: added after new annotation (PR #142)

2312. lysine transport
   L-lysine [cytoplasm] => L-lysine [mitochondrion]
   Genes: C5DR78_ZYGRC

2313. L-lysine transport (reversible)
   H+ [cytoplasm] + L-lysine [cytoplasm] => H+ [extracellular] + L-lysine [extracellular]
   Genes: ZYRO0F16654g [C5DYY1_ZYGRC] or C5DZ15_ZYGRC or Zygosaccharomyces_rouxii@Seq_2389 or ZYRO0G12342g [C5E0F7_ZYGRC] or ZYRO0D17952g [C5DWV7_ZYGRC] or C5DYY0_ZYGRC or C5DV44_ZYGRC

2314. L-lysine transport
   H+ [extracellular] + L-lysine [extracellular] => H+ [cytoplasm] + L-lysine [cytoplasm]
   Genes: ZYRO0F16654g [C5DYY1_ZYGRC] or C5DZ15_ZYGRC or Zygosaccharomyces_rouxii@Seq_2389 or ZYRO0G12342g [C5E0F7_ZYGRC] or ZYRO0D17952g [C5DWV7_ZYGRC] or C5DYY0_ZYGRC or C5DV44_ZYGRC

2315. Probable vacuolar amino acid transporter YPQ3 (PQ-loop repeat-containing protein 3) (Protein RTC2) (Restriction of telomere capping protein 2) (reversible)
   L-lysine [cytoplasm] => L-lysine [vacuole]
   Genes: C5DR78_ZYGRC or C5DPV3_ZYGRC
   Note: NOTES: added after new annotation (PR #142)

2316. L-phenylalanine transport
   H+ [extracellular] + L-phenylalanine [extracellular] => H+ [cytoplasm] + L-phenylalanine [cytoplasm]
   Genes: C5DZ15_ZYGRC or Zygosaccharomyces_rouxii@Seq_2389 or ZYRO0G12342g [C5E0F7_ZYGRC] or ZYRO0D17952g [C5DWV7_ZYGRC] or C5DV44_ZYGRC

2317. phenylalanine transport
   L-phenylalanine [cytoplasm] => L-phenylalanine [mitochondrion]

2318. L-phenylalanine transport (reversible)
   H+ [cytoplasm] + L-phenylalanine [cytoplasm] => H+ [extracellular] + L-phenylalanine [extracellular]
   Genes: C5DZ15_ZYGRC or Zygosaccharomyces_rouxii@Seq_2389 or ZYRO0G12342g [C5E0F7_ZYGRC] or ZYRO0D17952g [C5DWV7_ZYGRC] or C5DV44_ZYGRC

2319. L-proline transport
   H+ [extracellular] + L-proline [extracellular] => H+ [cytoplasm] + L-proline [cytoplasm]
   Genes: C5DZ15_ZYGRC or Zygosaccharomyces_rouxii@Seq_2389 or ZYRO0G12342g [C5E0F7_ZYGRC] or ZYRO0D17952g [C5DWV7_ZYGRC] or C5DV44_ZYGRC or C5DUP3_ZYGRC

2320. L-proline transport
   L-proline [cytoplasm] => L-proline [mitochondrion]

2321. L-proline:tRNA(Pro) ligase (AMP-forming), EC 6.1.1.15
   ATP + L-proline + tRNA(Pro) => AMP + diphosphate + Pro-tRNA(Pro)  (mitochondrion)
   Genes: C5DQT3_ZYGRC
   Note: NOTES: added after new annotation (PR #142)

2322. L-proline transport (reversible)
   L-proline [mitochondrion] => L-proline [cytoplasm]

2323. L-proline transport (reversible)
   H+ [cytoplasm] + L-proline [cytoplasm] => H+ [extracellular] + L-proline [extracellular]
   Genes: C5DZ15_ZYGRC or Zygosaccharomyces_rouxii@Seq_2389 or ZYRO0G12342g [C5E0F7_ZYGRC] or ZYRO0D17952g [C5DWV7_ZYGRC] or C5DV44_ZYGRC or C5DUP3_ZYGRC

2324. L-serine transport
   H+ [extracellular] + L-serine [extracellular] => H+ [cytoplasm] + L-serine [cytoplasm]
   Genes: ZYRO0D17908g [C5DWV5_ZYGRC] or ZYRO0A00308g [C5DP46_ZYGRC] or ZYRO0D09086g [C5DVS7_ZYGRC] or C5DZ15_ZYGRC or Zygosaccharomyces_rouxii@Seq_2389 or ZYRO0G12342g [C5E0F7_ZYGRC] or ZYRO0D17952g [C5DWV7_ZYGRC] or C5DSP5_ZYGRC or C5DV44_ZYGRC

2325. L-serine transport
   L-serine [cytoplasm] => L-serine [endoplasmic reticulum]
   Genes: C5DZ15_ZYGRC or Zygosaccharomyces_rouxii@Seq_2389 or ZYRO0G12342g [C5E0F7_ZYGRC] or ZYRO0D17952g [C5DWV7_ZYGRC] or C5DV44_ZYGRC

2326. L-serine transport (reversible)
   L-serine [endoplasmic reticulum] => L-serine [cytoplasm]
   Genes: C5DZ15_ZYGRC or Zygosaccharomyces_rouxii@Seq_2389 or ZYRO0G12342g [C5E0F7_ZYGRC] or ZYRO0D17952g [C5DWV7_ZYGRC] or C5DV44_ZYGRC

2327. serine transport
   L-serine [cytoplasm] => L-serine [mitochondrion]
   Genes: C5DZ15_ZYGRC or Zygosaccharomyces_rouxii@Seq_2389 or ZYRO0G12342g [C5E0F7_ZYGRC] or ZYRO0D17952g [C5DWV7_ZYGRC] or C5DV44_ZYGRC

2328. serine transport (reversible)
   L-serine [mitochondrion] => L-serine [cytoplasm]
   Genes: C5DZ15_ZYGRC or Zygosaccharomyces_rouxii@Seq_2389 or ZYRO0G12342g [C5E0F7_ZYGRC] or ZYRO0D17952g [C5DWV7_ZYGRC] or C5DV44_ZYGRC

2329. L-serine transport, cytoplasm-ER membrane
   L-serine [cytoplasm] => L-serine [endoplasmic reticulum membrane]
   Genes: C5DZ15_ZYGRC or Zygosaccharomyces_rouxii@Seq_2389 or ZYRO0G12342g [C5E0F7_ZYGRC] or ZYRO0D17952g [C5DWV7_ZYGRC] or C5DV44_ZYGRC

2330. L-serine transport, cytoplasm-ER membrane (reversible)
   L-serine [endoplasmic reticulum membrane] => L-serine [cytoplasm]
   Genes: C5DZ15_ZYGRC or Zygosaccharomyces_rouxii@Seq_2389 or ZYRO0G12342g [C5E0F7_ZYGRC] or ZYRO0D17952g [C5DWV7_ZYGRC] or C5DV44_ZYGRC

2331. L-serine transport (reversible)
   H+ [cytoplasm] + L-serine [cytoplasm] => H+ [extracellular] + L-serine [extracellular]
   Genes: ZYRO0D17908g [C5DWV5_ZYGRC] or ZYRO0A00308g [C5DP46_ZYGRC] or ZYRO0D09086g [C5DVS7_ZYGRC] or C5DZ15_ZYGRC or Zygosaccharomyces_rouxii@Seq_2389 or ZYRO0G12342g [C5E0F7_ZYGRC] or ZYRO0D17952g [C5DWV7_ZYGRC] or C5DSP5_ZYGRC or C5DV44_ZYGRC

2332. L-threonine transport
   H+ [extracellular] + L-threonine [extracellular] => H+ [cytoplasm] + L-threonine [cytoplasm]
   Genes: C5DZ15_ZYGRC or Zygosaccharomyces_rouxii@Seq_2389 or ZYRO0G12342g [C5E0F7_ZYGRC] or ZYRO0D17952g [C5DWV7_ZYGRC] or C5DV44_ZYGRC

2333. threonine transport
   L-threonine [cytoplasm] => L-threonine [mitochondrion]
   Genes: C5DZ15_ZYGRC or Zygosaccharomyces_rouxii@Seq_2389 or ZYRO0G12342g [C5E0F7_ZYGRC] or ZYRO0D17952g [C5DWV7_ZYGRC] or C5DV44_ZYGRC

2334. L-threonine transport, vacuoluar
   L-threonine [cytoplasm] => L-threonine [vacuole]
   Note: NOTES: added after the Biolog update (PR #149); L-threonine_N Source

2335. L-threonine transport, vacuoluar (reversible)
   L-threonine [vacuole] => L-threonine [cytoplasm]
   Note: NOTES: added after the Biolog update (PR #149); L-threonine_N Source

2336. L-threonine transport (reversible)
   H+ [cytoplasm] + L-threonine [cytoplasm] => H+ [extracellular] + L-threonine [extracellular]
   Genes: C5DZ15_ZYGRC or Zygosaccharomyces_rouxii@Seq_2389 or ZYRO0G12342g [C5E0F7_ZYGRC] or ZYRO0D17952g [C5DWV7_ZYGRC] or C5DV44_ZYGRC

2337. L-tryptophan transport
   H+ [extracellular] + L-tryptophan [extracellular] => H+ [cytoplasm] + L-tryptophan [cytoplasm]
   Genes: C5DZ15_ZYGRC or Zygosaccharomyces_rouxii@Seq_2389 or ZYRO0G12342g [C5E0F7_ZYGRC] or ZYRO0D17952g [C5DWV7_ZYGRC] or C5DV44_ZYGRC

2338. tryptophan transport
   L-tryptophan [cytoplasm] => L-tryptophan [mitochondrion]

2339. L-tryptophan transport (reversible)
   H+ [cytoplasm] + L-tryptophan [cytoplasm] => H+ [extracellular] + L-tryptophan [extracellular]
   Genes: C5DZ15_ZYGRC or Zygosaccharomyces_rouxii@Seq_2389 or ZYRO0G12342g [C5E0F7_ZYGRC] or ZYRO0D17952g [C5DWV7_ZYGRC] or C5DV44_ZYGRC

2340. L-tyrosine transport
   H+ [vacuole] + L-tyrosine [cytoplasm] => H+ [cytoplasm] + L-tyrosine [vacuole]
   Genes: ZYRO0A00330g [C5DP47_ZYGRC] or C5DRP1_ZYGRC

2341. L-tyrosine transport
   H+ [extracellular] + L-tyrosine [extracellular] => H+ [cytoplasm] + L-tyrosine [cytoplasm]
   Genes: C5DZ15_ZYGRC or Zygosaccharomyces_rouxii@Seq_2389 or ZYRO0G12342g [C5E0F7_ZYGRC] or ZYRO0D17952g [C5DWV7_ZYGRC] or C5DV44_ZYGRC

2342. tyrosine transport
   L-tyrosine [cytoplasm] => L-tyrosine [mitochondrion]

2343. tyrosine transport
   L-tyrosine [cytoplasm] => L-tyrosine [peroxisome]

2344. tyrosine transport (reversible)
   L-tyrosine [peroxisome] => L-tyrosine [cytoplasm]

2345. L-tyrosine transport (reversible)
   H+ [cytoplasm] + L-tyrosine [cytoplasm] => H+ [extracellular] + L-tyrosine [extracellular]
   Genes: C5DZ15_ZYGRC or Zygosaccharomyces_rouxii@Seq_2389 or ZYRO0G12342g [C5E0F7_ZYGRC] or ZYRO0D17952g [C5DWV7_ZYGRC] or C5DV44_ZYGRC

2346. L-valine transport
   H+ [extracellular] + L-valine [extracellular] => H+ [cytoplasm] + L-valine [cytoplasm]
   Genes: C5DZ15_ZYGRC or Zygosaccharomyces_rouxii@Seq_2389 or ZYRO0G12342g [C5E0F7_ZYGRC] or ZYRO0D17952g [C5DWV7_ZYGRC] or C5DV44_ZYGRC

2347. valine transport
   L-valine [cytoplasm] => L-valine [mitochondrion]

2348. valine transport (reversible)
   L-valine [mitochondrion] => L-valine [cytoplasm]

2349. L-valine transport (reversible)
   H+ [cytoplasm] + L-valine [cytoplasm] => H+ [extracellular] + L-valine [extracellular]
   Genes: C5DZ15_ZYGRC or Zygosaccharomyces_rouxii@Seq_2389 or ZYRO0G12342g [C5E0F7_ZYGRC] or ZYRO0D17952g [C5DWV7_ZYGRC] or C5DV44_ZYGRC

2350. nicotinate transport
   nicotinate [extracellular] => nicotinate [cytoplasm]
   Genes: C5E1P9_ZYGRC

2351. nicotinate transport
   H+ [cytoplasm] + nicotinate [cytoplasm] => H+ [mitochondrion] + nicotinate [mitochondrion]
   Note: NOTES: added after Gapfilling (PR #185); MNXR101858

2352. nicotinate transport (reversible)
   H+ [mitochondrion] + nicotinate [mitochondrion] => H+ [cytoplasm] + nicotinate [cytoplasm]
   Note: NOTES: added after Gapfilling (PR #185); MNXR101858

2353. nicotinate transport (reversible)
   nicotinate [cytoplasm] => nicotinate [extracellular]
   Genes: C5E1P9_ZYGRC

2354. octadecanoate (n-C18:0) transport
   stearate [cytoplasm] => stearate [peroxisome]
   Genes: C5DS25_ZYGRC and C5DXQ8_ZYGRC

2355. octadecanoate (n-C18:0) transport (reversible)
   stearate [peroxisome] => stearate [cytoplasm]
   Genes: C5DS25_ZYGRC and C5DXQ8_ZYGRC

2356. stearate [cytoplasm] SLIME rxn
   stearate => 0.283475 fatty acid backbone + 0.284483 C18:0 chain  (cytoplasm)
   Note: NOTES: pseudo-reaction part of the SLIMEr formalism (PR #112); units in mg/gDWh

2357. stearate transport, cytoplasm-ER membrane
   stearate [cytoplasm] => stearate [endoplasmic reticulum membrane]

2358. stearate transport, cytoplasm-ER membrane (reversible)
   stearate [endoplasmic reticulum membrane] => stearate [cytoplasm]

2359. octadecanoate (n-C18:0) transport, cytoplasm-lipid particle
   stearate [cytoplasm] => stearate [lipid particle]

2360. octadecanoate (n-C18:0) transport, cytoplasm-lipid particle (reversible)
   stearate [lipid particle] => stearate [cytoplasm]

2361. octadecanoate (n-C18:0) transport (reversible)
   stearate [cytoplasm] => stearate [extracellular]

2362. octadecanoate (n-C18:0) transport
   stearate [extracellular] => stearate [cytoplasm]

2363. stearate transport, cell envelope-cytoplasm (reversible)
   stearate [cytoplasm] => stearate [cell envelope]

2364. stearate transport, cell envelope-cytoplasm
   stearate [cell envelope] => stearate [cytoplasm]

2365. stearate transport, mitochondrial membrane-cytoplasm (reversible)
   stearate [cytoplasm] => stearate [mitochondrial membrane]

2366. stearate transport, mitochondrial membrane-cytoplasm
   stearate [mitochondrial membrane] => stearate [cytoplasm]

2367. pantothenate transport
   (R)-pantothenate [extracellular] + H+ [extracellular] => (R)-pantothenate [cytoplasm] + H+ [cytoplasm]
   Genes: C5DWR8_ZYGRC

2368. pantothenate transport (reversible)
   (R)-pantothenate [cytoplasm] + H+ [cytoplasm] => (R)-pantothenate [extracellular] + H+ [extracellular]
   Genes: C5DWR8_ZYGRC

2369. potassium transport
   H+ [extracellular] + potassium [extracellular] => H+ [cytoplasm] + potassium [cytoplasm]
   Genes: C5DWC6_ZYGRC or C5DV25_ZYGRC

2370. potassium transport (reversible)
   H+ [cytoplasm] + potassium [cytoplasm] => H+ [extracellular] + potassium [extracellular]
   Genes: C5DWC6_ZYGRC or C5DV25_ZYGRC

2371. Vacuolar cation-chloride cotransporter 1 (Vacuolar homolog of CCC family protein 1) (reversible), EC 3.6.3.7
   potassium [cytoplasm] + sodium [cytoplasm] + chloride [cytoplasm] => sodium [vacuole] + potassium [vacuole] + chloride [vacuole]
   Genes: C5E0R2_ZYGRC
   Note: NOTES: added after new annotation (PR #142)

2372. Vacuolar cation-chloride cotransporter 1 (Vacuolar homolog of CCC family protein 1), EC 3.6.3.7
   sodium [vacuole] + potassium [vacuole] + chloride [vacuole] => potassium [cytoplasm] + sodium [cytoplasm] + chloride [cytoplasm]
   Genes: C5E0R2_ZYGRC
   Note: NOTES: added after new annotation (PR #142)

2373. Anion/proton exchange transporter GEF1 (CLC protein GEF1) (ClC-A) (ClC-Y1) (Voltage-gated chloride channel) [Cleaved into: GEF1 N-terminal; GEF1 C-terminal] (reversible)
   chloride [cytoplasm] => chloride [Golgi]
   Genes: C5E457_ZYGRC
   Note: NOTES: added after new annotation (PR #142)

2374. Anion/proton exchange transporter GEF1 (CLC protein GEF1) (ClC-A) (ClC-Y1) (Voltage-gated chloride channel) [Cleaved into: GEF1 N-terminal; GEF1 C-terminal]
   chloride [Golgi] => chloride [cytoplasm]
   Genes: C5E457_ZYGRC
   Note: NOTES: added after new annotation (PR #142)

2375. chloride transport (reversible)
   chloride [cytoplasm] => chloride [extracellular]
   Genes: C5DYZ3_ZYGRC
   Note: NOTES:added for BiomassUpdate (PR #174)

2376. chloride transport
   chloride [extracellular] => chloride [cytoplasm]
   Genes: C5DYZ3_ZYGRC
   Note: NOTES:added for BiomassUpdate (PR #174)

2377. spermidine excretion
   spermidine [cytoplasm] => spermidine [extracellular]
   Genes: C5E176_ZYGRC Closed in the default model.

2378. spermidine transport
   H+ [cytoplasm] + spermidine [extracellular] => H+ [extracellular] + spermidine [cytoplasm]
   Genes: C5DZ15_ZYGRC or Zygosaccharomyces_rouxii@Seq_2389 or ZYRO0G12342g [C5E0F7_ZYGRC] or ZYRO0D17952g [C5DWV7_ZYGRC] or C5DV44_ZYGRC or C5DQK1_ZYGRC or C5DUJ2_ZYGRC or Zygosaccharomyces_rouxii@Seq_4495

2379. spermidine transport
   H+ [vacuole] + spermidine [cytoplasm] => H+ [cytoplasm] + spermidine [vacuole]
   Genes: C5DQK1_ZYGRC

2380. spermidine transport (reversible)
   H+ [cytoplasm] + spermidine [vacuole] => H+ [vacuole] + spermidine [cytoplasm]
   Genes: C5DQK1_ZYGRC

2381. spermidine transport (reversible)
   H+ [extracellular] + spermidine [cytoplasm] => H+ [cytoplasm] + spermidine [extracellular]
   Genes: C5DZ15_ZYGRC or Zygosaccharomyces_rouxii@Seq_2389 or ZYRO0G12342g [C5E0F7_ZYGRC] or ZYRO0D17952g [C5DWV7_ZYGRC] or C5DV44_ZYGRC or C5DQK1_ZYGRC or C5DUJ2_ZYGRC or Zygosaccharomyces_rouxii@Seq_4495

2382. spermine transport
   H+ [cytoplasm] + spermine [extracellular] => H+ [extracellular] + spermine [cytoplasm]
   Genes: C5E1B5_ZYGRC or C5DQK1_ZYGRC

2383. spermine transport
   H+ [vacuole] + spermine [cytoplasm] => H+ [cytoplasm] + spermine [vacuole]
   Genes: C5E1B5_ZYGRC or C5DQK1_ZYGRC

2384. spermine transport (reversible)
   H+ [cytoplasm] + spermine [vacuole] => H+ [vacuole] + spermine [cytoplasm]
   Genes: C5E1B5_ZYGRC or C5DQK1_ZYGRC

2385. spermine transport (reversible)
   H+ [extracellular] + spermine [cytoplasm] => H+ [cytoplasm] + spermine [extracellular]
   Genes: C5E1B5_ZYGRC or C5DQK1_ZYGRC

2386. taurine transport
   taurine [cytoplasm] => taurine [extracellular]

2387. taurine transport (reversible)
   taurine [extracellular] => taurine [cytoplasm]

2388. inositol-P-ceramide B' (C24) [Golgi] SLIME rxn
   inositol-P-ceramide B' (C24) [Golgi] => 0.910264 inositol-P-ceramide backbone [Golgi] + 0.284483 C18:0 chain [cytoplasm] + 0.368644 C24:0 chain [cytoplasm]
   Note: NOTES: pseudo-reaction part of the SLIMEr formalism (PR #112); units in mg/gDWh

2389. inositol-P-ceramide transport
   inositol-P-ceramide backbone [Golgi] => inositol-P-ceramide backbone [cytoplasm]
   Note: NOTES: pseudo-reaction part of the SLIMEr formalism (PR #112); units in mg/gDWh

2390. inositol-P-ceramide B' (C26) [Golgi] SLIME rxn
   inositol-P-ceramide B' (C26) [Golgi] => 0.938317 inositol-P-ceramide backbone [Golgi] + 0.284483 C18:0 chain [cytoplasm] + 0.396698 C26:0 chain [cytoplasm]
   Note: NOTES: pseudo-reaction part of the SLIMEr formalism (PR #112); units in mg/gDWh

2391. inositol-P-ceramide C (C24) [Golgi] SLIME rxn
   inositol-P-ceramide C (C24) [Golgi] => 0.926263 inositol-P-ceramide backbone [Golgi] + 0.284483 C18:0 chain [cytoplasm] + 0.368644 C24:0 chain [cytoplasm]
   Note: NOTES: pseudo-reaction part of the SLIMEr formalism (PR #112); units in mg/gDWh

2392. inositol-P-ceramide C (C26) [Golgi] SLIME rxn
   inositol-P-ceramide C (C26) [Golgi] => 0.954317 inositol-P-ceramide backbone [Golgi] + 0.284483 C18:0 chain [cytoplasm] + 0.396698 C26:0 chain [cytoplasm]
   Note: NOTES: pseudo-reaction part of the SLIMEr formalism (PR #112); units in mg/gDWh

2393. inositol-P-ceramide A (C24) [Golgi] SLIME rxn
   inositol-P-ceramide A (C24) [Golgi] => 0.894264 inositol-P-ceramide backbone [Golgi] + 0.284483 C18:0 chain [cytoplasm] + 0.368644 C24:0 chain [cytoplasm]
   Note: NOTES: pseudo-reaction part of the SLIMEr formalism (PR #112); units in mg/gDWh

2394. inositol-P-ceramide A (C26) [Golgi] SLIME rxn
   inositol-P-ceramide A (C26) [Golgi] => 0.922318 inositol-P-ceramide backbone [Golgi] + 0.284483 C18:0 chain [cytoplasm] + 0.396698 C26:0 chain [cytoplasm]
   Note: NOTES: pseudo-reaction part of the SLIMEr formalism (PR #112); units in mg/gDWh

2395. inositol-P-ceramide B (C24) [Golgi] SLIME rxn
   inositol-P-ceramide B (C24) [Golgi] => 0.910264 inositol-P-ceramide backbone [Golgi] + 0.284483 C18:0 chain [cytoplasm] + 0.368644 C24:0 chain [cytoplasm]
   Note: NOTES: pseudo-reaction part of the SLIMEr formalism (PR #112); units in mg/gDWh

2396. inositol-P-ceramide B (C26) [Golgi] SLIME rxn
   inositol-P-ceramide B (C26) [Golgi] => 0.938317 inositol-P-ceramide backbone [Golgi] + 0.284483 C18:0 chain [cytoplasm] + 0.396698 C26:0 chain [cytoplasm]
   Note: NOTES: pseudo-reaction part of the SLIMEr formalism (PR #112); units in mg/gDWh

2397. inositol-P-ceramide D (C24) [Golgi] SLIME rxn
   inositol-P-ceramide D (C24) [Golgi] => 0.942262 inositol-P-ceramide backbone [Golgi] + 0.284483 C18:0 chain [cytoplasm] + 0.368644 C24:0 chain [cytoplasm]
   Note: NOTES: pseudo-reaction part of the SLIMEr formalism (PR #112); units in mg/gDWh

2398. inositol-P-ceramide D (C26) [Golgi] SLIME rxn
   inositol-P-ceramide D (C26) [Golgi] => 0.970316 inositol-P-ceramide backbone [Golgi] + 0.284483 C18:0 chain [cytoplasm] + 0.396698 C26:0 chain [cytoplasm]
   Note: NOTES: pseudo-reaction part of the SLIMEr formalism (PR #112); units in mg/gDWh

2399. 1-phosphatidyl-1D-myo-inositol (1-16:0, 2-16:1) [cytoplasm] SLIME rxn
   1-phosphatidyl-1D-myo-inositol (1-16:0, 2-16:1) => 0.809028 1-phosphatidyl-1D-myo-inositol backbone + 0.256429 C16:0 chain + 0.254413 C16:1 chain  (cytoplasm)
   Note: NOTES: pseudo-reaction part of the SLIMEr formalism (PR #112); units in mg/gDWh

2400. 1-phosphatidyl-1D-myo-inositol (1-16:1, 2-16:1) [cytoplasm] SLIME rxn
   1-phosphatidyl-1D-myo-inositol (1-16:1, 2-16:1) => 0.807012 1-phosphatidyl-1D-myo-inositol backbone + 0.508826 C16:1 chain  (cytoplasm)
   Note: NOTES: pseudo-reaction part of the SLIMEr formalism (PR #112); units in mg/gDWh

2401. 1-phosphatidyl-1D-myo-inositol (1-18:1, 2-16:1) [cytoplasm] SLIME rxn
   1-phosphatidyl-1D-myo-inositol (1-18:1, 2-16:1) => 0.835066 1-phosphatidyl-1D-myo-inositol backbone + 0.254413 C16:1 chain + 0.282467 C18:1 chain  (cytoplasm)
   Note: NOTES: pseudo-reaction part of the SLIMEr formalism (PR #112); units in mg/gDWh

2402. 1-phosphatidyl-1D-myo-inositol (1-16:0, 2-18:1) [cytoplasm] SLIME rxn
   1-phosphatidyl-1D-myo-inositol (1-16:0, 2-18:1) => 0.837082 1-phosphatidyl-1D-myo-inositol backbone + 0.256429 C16:0 chain + 0.282467 C18:1 chain  (cytoplasm)
   Note: NOTES: pseudo-reaction part of the SLIMEr formalism (PR #112); units in mg/gDWh

2403. 1-phosphatidyl-1D-myo-inositol (1-16:1, 2-18:1) [cytoplasm] SLIME rxn
   1-phosphatidyl-1D-myo-inositol (1-16:1, 2-18:1) => 0.835066 1-phosphatidyl-1D-myo-inositol backbone + 0.254413 C16:1 chain + 0.282467 C18:1 chain  (cytoplasm)
   Note: NOTES: pseudo-reaction part of the SLIMEr formalism (PR #112); units in mg/gDWh

2404. 1-phosphatidyl-1D-myo-inositol (1-18:1, 2-18:1) [cytoplasm] SLIME rxn
   1-phosphatidyl-1D-myo-inositol (1-18:1, 2-18:1) => 0.86312 1-phosphatidyl-1D-myo-inositol backbone + 0.564934 C18:1 chain  (cytoplasm)
   Note: NOTES: pseudo-reaction part of the SLIMEr formalism (PR #112); units in mg/gDWh

2405. ergosteryl palmitoleate [endoplasmic reticulum membrane] SLIME rxn
   ergosteryl palmitoleate [endoplasmic reticulum membrane] => 0.633054 ergosterol ester backbone [endoplasmic reticulum membrane] + 0.254413 C16:1 chain [cytoplasm]
   Note: NOTES: pseudo-reaction part of the SLIMEr formalism (PR #112); units in mg/gDWh

2406. ergosterol ester transport, ER membrane-cytoplasm
   ergosterol ester backbone [endoplasmic reticulum membrane] => ergosterol ester backbone [cytoplasm]
   Note: NOTES: pseudo-reaction part of the SLIMEr formalism (PR #112); units in mg/gDWh

2407. ergosterol ester transport, ER membrane-cytoplasm (reversible)
   ergosterol ester backbone [cytoplasm] => ergosterol ester backbone [endoplasmic reticulum membrane]
   Note: NOTES: pseudo-reaction part of the SLIMEr formalism (PR #112); units in mg/gDWh

2408. ergosteryl oleate [endoplasmic reticulum membrane] SLIME rxn
   ergosteryl oleate [endoplasmic reticulum membrane] => 0.661108 ergosterol ester backbone [endoplasmic reticulum membrane] + 0.282467 C18:1 chain [cytoplasm]
   Note: NOTES: pseudo-reaction part of the SLIMEr formalism (PR #112); units in mg/gDWh

2409. palmitate [cytoplasm] SLIME rxn
   palmitate => 0.255421 fatty acid backbone + 0.256429 C16:0 chain  (cytoplasm)
   Note: NOTES: pseudo-reaction part of the SLIMEr formalism (PR #112); units in mg/gDWh

2410. phosphatidylcholine (1-16:0, 2-16:1) [endoplasmic reticulum membrane] SLIME rxn
   phosphatidylcholine (1-16:0, 2-16:1) [endoplasmic reticulum membrane] => 0.732035 phosphatidylcholine backbone [endoplasmic reticulum membrane] + 0.256429 C16:0 chain [cytoplasm] + 0.254413 C16:1 chain [cytoplasm]
   Note: NOTES: pseudo-reaction part of the SLIMEr formalism (PR #112); units in mg/gDWh

2411. phosphatidylcholine transport, ER membrane-cytoplasm
   phosphatidylcholine backbone [endoplasmic reticulum membrane] => phosphatidylcholine backbone [cytoplasm]
   Note: NOTES: pseudo-reaction part of the SLIMEr formalism (PR #112); units in mg/gDWh

2412. phosphatidylcholine transport, ER membrane-cytoplasm (reversible)
   phosphatidylcholine backbone [cytoplasm] => phosphatidylcholine backbone [endoplasmic reticulum membrane]
   Note: NOTES: pseudo-reaction part of the SLIMEr formalism (PR #112); units in mg/gDWh

2413. phosphatidylcholine (1-16:1, 2-16:1) [endoplasmic reticulum membrane] SLIME rxn
   phosphatidylcholine (1-16:1, 2-16:1) [endoplasmic reticulum membrane] => 0.730019 phosphatidylcholine backbone [endoplasmic reticulum membrane] + 0.508826 C16:1 chain [cytoplasm]
   Note: NOTES: pseudo-reaction part of the SLIMEr formalism (PR #112); units in mg/gDWh

2414. phosphatidylcholine (1-18:0, 2-16:1) [endoplasmic reticulum membrane] SLIME rxn
   phosphatidylcholine (1-18:0, 2-16:1) [endoplasmic reticulum membrane] => 0.744089 phosphatidylcholine backbone [endoplasmic reticulum membrane] + 0.254413 C16:1 chain [cytoplasm] + 0.284483 C18:0 chain [cytoplasm]
   Note: NOTES: pseudo-reaction part of the SLIMEr formalism (PR #112); units in mg/gDWh

2415. phosphatidylcholine (1-18:1, 2-16:1) [endoplasmic reticulum membrane] SLIME rxn
   phosphatidylcholine (1-18:1, 2-16:1) [endoplasmic reticulum membrane] => 0.742074 phosphatidylcholine backbone [endoplasmic reticulum membrane] + 0.254413 C16:1 chain [cytoplasm] + 0.282467 C18:1 chain [cytoplasm]
   Note: NOTES: pseudo-reaction part of the SLIMEr formalism (PR #112); units in mg/gDWh

2416. phosphatidylcholine (1-16:0, 2-18:1) [endoplasmic reticulum membrane] SLIME rxn
   phosphatidylcholine (1-16:0, 2-18:1) [endoplasmic reticulum membrane] => 0.760089 phosphatidylcholine backbone [endoplasmic reticulum membrane] + 0.256429 C16:0 chain [cytoplasm] + 0.282467 C18:1 chain [cytoplasm]
   Note: NOTES: pseudo-reaction part of the SLIMEr formalism (PR #112); units in mg/gDWh

2417. phosphatidylcholine (1-16:1, 2-18:1) [endoplasmic reticulum membrane] SLIME rxn
   phosphatidylcholine (1-16:1, 2-18:1) [endoplasmic reticulum membrane] => 0.758073 phosphatidylcholine backbone [endoplasmic reticulum membrane] + 0.254413 C16:1 chain [cytoplasm] + 0.282467 C18:1 chain [cytoplasm]
   Note: NOTES: pseudo-reaction part of the SLIMEr formalism (PR #112); units in mg/gDWh

2418. phosphatidylcholine (1-18:0, 2-18:1) [endoplasmic reticulum membrane] SLIME rxn
   phosphatidylcholine (1-18:0, 2-18:1) [endoplasmic reticulum membrane] => 0.772143 phosphatidylcholine backbone [endoplasmic reticulum membrane] + 0.284483 C18:0 chain [cytoplasm] + 0.282467 C18:1 chain [cytoplasm]
   Note: NOTES: pseudo-reaction part of the SLIMEr formalism (PR #112); units in mg/gDWh

2419. phosphatidylcholine (1-18:1, 2-18:1) [endoplasmic reticulum membrane] SLIME rxn
   phosphatidylcholine (1-18:1, 2-18:1) [endoplasmic reticulum membrane] => 0.770127 phosphatidylcholine backbone [endoplasmic reticulum membrane] + 0.564934 C18:1 chain [cytoplasm]
   Note: NOTES: pseudo-reaction part of the SLIMEr formalism (PR #112); units in mg/gDWh

2420. triglyceride (1-16:0, 2-16:1, 3-16:0) [endoplasmic reticulum membrane] SLIME rxn
   triglyceride (1-16:0, 2-16:1, 3-16:0) [endoplasmic reticulum membrane] => 0.80532 triglyceride backbone [endoplasmic reticulum membrane] + 0.512858 C16:0 chain [cytoplasm] + 0.254413 C16:1 chain [cytoplasm]
   Note: NOTES: pseudo-reaction part of the SLIMEr formalism (PR #112); units in mg/gDWh

2421. triglyceride transport, ER membrane-cytoplasm
   triglyceride backbone [endoplasmic reticulum membrane] => triglyceride backbone [cytoplasm]
   Note: NOTES: pseudo-reaction part of the SLIMEr formalism (PR #112); units in mg/gDWh

2422. triglyceride transport, ER membrane-cytoplasm (reversible)
   triglyceride backbone [cytoplasm] => triglyceride backbone [endoplasmic reticulum membrane]
   Note: NOTES: pseudo-reaction part of the SLIMEr formalism (PR #112); units in mg/gDWh

2423. triglyceride (1-16:0, 2-18:1, 3-16:0) [endoplasmic reticulum membrane] SLIME rxn
   triglyceride (1-16:0, 2-18:1, 3-16:0) [endoplasmic reticulum membrane] => 0.833373 triglyceride backbone [endoplasmic reticulum membrane] + 0.512858 C16:0 chain [cytoplasm] + 0.282467 C18:1 chain [cytoplasm]
   Note: NOTES: pseudo-reaction part of the SLIMEr formalism (PR #112); units in mg/gDWh

2424. triglyceride (1-16:1, 2-16:1, 3-16:0) [endoplasmic reticulum membrane] SLIME rxn
   triglyceride (1-16:1, 2-16:1, 3-16:0) [endoplasmic reticulum membrane] => 0.803304 triglyceride backbone [endoplasmic reticulum membrane] + 0.256429 C16:0 chain [cytoplasm] + 0.508826 C16:1 chain [cytoplasm]
   Note: NOTES: pseudo-reaction part of the SLIMEr formalism (PR #112); units in mg/gDWh

2425. triglyceride (1-16:1, 2-18:1, 3-16:0) [endoplasmic reticulum membrane] SLIME rxn
   triglyceride (1-16:1, 2-18:1, 3-16:0) [endoplasmic reticulum membrane] => 0.831358 triglyceride backbone [endoplasmic reticulum membrane] + 0.256429 C16:0 chain [cytoplasm] + 0.254413 C16:1 chain [cytoplasm] + 0.282467 C18:1 chain [cytoplasm]
   Note: NOTES: pseudo-reaction part of the SLIMEr formalism (PR #112); units in mg/gDWh

2426. triglyceride (1-18:0, 2-16:1, 3-16:0) [endoplasmic reticulum membrane] SLIME rxn
   triglyceride (1-18:0, 2-16:1, 3-16:0) [endoplasmic reticulum membrane] => 0.833373 triglyceride backbone [endoplasmic reticulum membrane] + 0.256429 C16:0 chain [cytoplasm] + 0.254413 C16:1 chain [cytoplasm] + 0.284483 C18:0 chain [cytoplasm]
   Note: NOTES: pseudo-reaction part of the SLIMEr formalism (PR #112); units in mg/gDWh

2427. triglyceride (1-18:0, 2-18:1, 3-16:0) [endoplasmic reticulum membrane] SLIME rxn
   triglyceride (1-18:0, 2-18:1, 3-16:0) [endoplasmic reticulum membrane] => 0.861427 triglyceride backbone [endoplasmic reticulum membrane] + 0.256429 C16:0 chain [cytoplasm] + 0.284483 C18:0 chain [cytoplasm] + 0.282467 C18:1 chain [cytoplasm]
   Note: NOTES: pseudo-reaction part of the SLIMEr formalism (PR #112); units in mg/gDWh

2428. triglyceride (1-18:1, 2-16:1, 3-16:0) [endoplasmic reticulum membrane] SLIME rxn
   triglyceride (1-18:1, 2-16:1, 3-16:0) [endoplasmic reticulum membrane] => 0.831358 triglyceride backbone [endoplasmic reticulum membrane] + 0.256429 C16:0 chain [cytoplasm] + 0.254413 C16:1 chain [cytoplasm] + 0.282467 C18:1 chain [cytoplasm]
   Note: NOTES: pseudo-reaction part of the SLIMEr formalism (PR #112); units in mg/gDWh

2429. triglyceride (1-18:1, 2-18:1, 3-16:0) [endoplasmic reticulum membrane] SLIME rxn
   triglyceride (1-18:1, 2-18:1, 3-16:0) [endoplasmic reticulum membrane] => 0.859411 triglyceride backbone [endoplasmic reticulum membrane] + 0.256429 C16:0 chain [cytoplasm] + 0.564934 C18:1 chain [cytoplasm]
   Note: NOTES: pseudo-reaction part of the SLIMEr formalism (PR #112); units in mg/gDWh

2430. triglyceride (1-16:0, 2-16:1, 3-16:1) [endoplasmic reticulum membrane] SLIME rxn
   triglyceride (1-16:0, 2-16:1, 3-16:1) [endoplasmic reticulum membrane] => 0.803304 triglyceride backbone [endoplasmic reticulum membrane] + 0.256429 C16:0 chain [cytoplasm] + 0.508826 C16:1 chain [cytoplasm]
   Note: NOTES: pseudo-reaction part of the SLIMEr formalism (PR #112); units in mg/gDWh

2431. triglyceride (1-16:0, 2-18:1, 3-16:1) [endoplasmic reticulum membrane] SLIME rxn
   triglyceride (1-16:0, 2-18:1, 3-16:1) [endoplasmic reticulum membrane] => 0.831358 triglyceride backbone [endoplasmic reticulum membrane] + 0.256429 C16:0 chain [cytoplasm] + 0.254413 C16:1 chain [cytoplasm] + 0.282467 C18:1 chain [cytoplasm]
   Note: NOTES: pseudo-reaction part of the SLIMEr formalism (PR #112); units in mg/gDWh